Pathway: Cationic antimicrobial peptide (CAMP) resistance - Brucella microti
KEGG pathway bmr01503
Organism: Brucella microti (Prokaryotes > Bacteria > Alphaproteobacteria > Brucella)
The steps and any description are KEGG's general ones. This genome's genes are matched to them by orthology.
Class: Human Diseases > Drug resistance: antimicrobial

Interactions and regulation (reference wiring, genes placed by orthology)
  Key: -> activation, -| inhibition, => induced expression, =| repressed expression, --- binding, -+- dissociation, ..> indirect effect, -/- lost interaction, ... state change.
  BMI_I1101 [acrA] group (BMI_I1101 [acrA], BMI_I282 [acrA], BMI_I297 [acrA], BMI_II330 [acrA]) --- BMI_I1100 [acrB] group (BMI_I1100 [acrB], BMI_I283 [acrB], BMI_I298 [acrB], BMI_II329 [acrB])
  the complex of BMI_I1101 [acrA] group + BMI_I1100 [acrB] group --- BMI_I943 [tolC]
  lpxA -> KDO2-lipid A

Genes
  BMI_I1970: hypothetical protein [K03760; EC 2.7.8.43]
  BMI_I914: N-acetylmuramoyl-L-alanine amidase, family 3 [K01448; EC 3.5.1.28]
  BMI_I1148: hypothetical protein [K19236]
  BMI_I142: ErfK/YbiS/YcfS/YnhG family protein [K19236]
  BMI_I53: ErfK/YbiS/YcfS/YnhG family protein [K19236]
  BMI_I563: ErfK/YbiS/YcfS/YnhG family protein [K19236]
  BMI_II181: ErfK/YbiS/YcfS/YnhG family protein [K19236]
  BMI_I1405: serine protease Do, putative [K04771; EC 3.4.21.107]
  BMI_I610: serine protease [K04771; EC 3.4.21.107]
  BMI_I1101: hypothetical protein [K03585]
  BMI_I282: transporter, putative [K03585]
  BMI_I297: HlyD family secretion protein [K03585]
  BMI_II330: HlyD family secretion protein [K03585]
  BMI_I1100: AcrB/AcrD/AcrF multidrug efflux protein [K18138]
  BMI_I283: AcrB/AcrD/AcrF multidrug efflux protein [K18138]
  BMI_I298: hydrophobe/amphiphile efflux-1 family protein [K18138]
  BMI_II329: hydrophobe/amphiphile efflux-1 family protein [K18138]
  BMI_I943: outer membrane efflux family protein [K12340]
  lpxA (BMI_I1162): UDP-N-acetylglucosamine acyltransferase [K00677; EC 2.3.1.129]
  BMI_II579: hypothetical protein [K14205; EC 2.3.2.3]
